Organism: Thauera MZ1T, genome GCF_000021765.1 (Betaproteobacteria); 2 of 2 orthologous groups of one pathway present.

- AceA, Isocitrate lyase (COG2224; EC 4.1.3.1): TMZ1T_RS06105 (WP_004321256.1, 437 aa)
  D-threo-isocitrate = glyoxylate + succinate
- AceB, Malate synthase (COG2225; EC 2.3.3.9): TMZ1T_RS15010 (WP_004266022.1, 727 aa)
  glyoxylate + acetyl-CoA + H2O = (S)-malate + CoA + H(+)

Pathway or system: TCA cycle, glyoxylate bypass.
